Biotin biosynthesis in Zostera marina

Class: Cofactor biosynthesis. Proteins placed by automatic annotation (unreviewed entries).

Other members. Genes: ZOSMA_294G00200 (A0A0K9PBW4), ZOSMA_27G01100 (A0A0K9PDL1)
